Organism: Paraglaciecola psychrophila 170. Proteins placed by automatic annotation (unreviewed entries).

Other members. Genes: C427_4537 (M4RSV3)

Pathway: glycogen metabolism (glycan biosynthesis) in Paraglaciecola psychrophila 170.
